EMBL GEMs Epibacterium ulvae U95: Aromatic Compound degradation
Organism: Epibacterium ulvae U95
4 reactions and 1 gene.
The model file names no subsystems; reactions are grouped by the subsystem or pathway that their identifiers have in BiGG, VMH, KEGG or MetaCyc, so a group may be only a fragment of its pathway.

reaction | equation | compartment | EC | gene rule | PMID
BSCT: Benzoylsuccinyl-CoA thiolase | CoA + 4 H+ + O-Succinylbenzoyl-CoA <=> Succinyl-CoA + Benzoyl-CoA | cytosol | - | - | -
SUCBZT1: Succinyl:benzoate CoA transferase | 4 H+ + Succinyl-CoA + Benzoate <=> Succinate + Benzoyl-CoA | cytosol | - | - | -
BZDH: Benzaldehyde dehydrogenase | H2O + NAD+ + Benzaldehyde => 2 H+ + NADH + Benzoate | cytosol | 1.2.1.29 | WP_090218282.1 | -
VNDH_2: VNDH 2 | H2O + NAD+ + 4-Hydroxybenzaldehyde => 4-Hydroxybenzoate + 2 H+ + NADH | cytosol | 1.2.1.64 | WP_090218282.1 | -